trehalose biosynthesis I

Organism: Lactuca sativa
Source: LettuceCyc enzyme list, placed on PMN pathways by enzyme name (computationally predicted pathway/genome database)

Identifier: TRESYN-PWY
Synonyms: trehalose biosynthesis
Pathway class: Trehalose Biosynthesis
Linked pathways: α,α-trehalose -> trehalose degradation II (cytosolic)
Evidence in the reference record: experimental

Summary (from the reference record of this pathway):
General Information: α,α-trehalose is a disaccharide widespread among microorganisms and invertebrates [PMID 4377836], where it plays a role in stress protection, particularly with regard to desiccation, freezing, and heat stress [PMID 2256682, 9302019]. Until recently, it was thought that plants did not produce trehalose. However, using GC-MS and NMR analysis, trehalose was shown to be produced in Arabidopsis [PMID 11520870]. In fact, an Arabidopsis mutant with a T-DNA insertion disrupting AtTPS1 is embryo lethal, indicating that trehalose synthesis plays an essential role in plants [PMID 11851922]. The biosynthesis pathway is the same for all species and comprises two steps: the formation of α,α-trehalose 6-phosphate from glucose and glucose 6-phosphate by a trehalose-6-phosphate synthase (TPS) and the conversion of this compound into trehalose by a trehalose-phosphatase (TPP). In Arabidopsis, a large number of genes were shown to be structurally related to both TPSs and TPPs [PMID 11701378], however, only a handful have been shown so far to possess those activities [PMID 11520870].

Reaction steps:
1. UDP-α-D-glucose + D-glucopyranose 6-phosphate => α,α-trehalose 6-phosphate + UDP + H+ (EC 2.4.1.15; TREHALOSE6PSYN-RXN)
   enzyme: trehalose-6-phosphate synthase, encoded by LSAT_1_V5_GN_4_23560, LSAT_1_V5_GN_5_21081, LSAT_1_V5_GN_4_6701, LSAT_1_V5_GN_4_48100, LSAT_1_V5_GN_5_53400, LSAT_1_V5_GN_3_18921, LSAT_1_V5_GN_6_63681, LSAT_1_V5_GN_6_77481, LSAT_1_V5_GN_7_26240, LSAT_1_V5_GN_7_52980, LSAT_1_V5_GN_7_100120, LSAT_1_V5_GN_1_112320, LSAT_1_V5_GN_8_159861, LSAT_1_V5_GN_9_101701, LSAT_1_V5_GN_8_142361, LSAT_1_V5_GN_8_65360, LSAT_1_V5_GN_4_64821
2. α,α-trehalose 6-phosphate + H2O => α,α-trehalose + phosphate (EC 3.1.3.12; TREHALOSEPHOSPHA-RXN)
   enzyme: trehalose-6-phosphate phosphatase, encoded by LSAT_1_V5_GN_2_129041, LSAT_1_V5_GN_2_134580, LSAT_1_V5_GN_4_23560, LSAT_1_V5_GN_4_48100, LSAT_1_V5_GN_5_53400, LSAT_1_V5_GN_6_2481, LSAT_1_V5_GN_3_18921, LSAT_1_V5_GN_6_90381, LSAT_1_V5_GN_7_52980, LSAT_1_V5_GN_6_103900, LSAT_1_V5_GN_3_139401, LSAT_1_V5_GN_8_4941, LSAT_1_V5_GN_8_8860, LSAT_1_V5_GN_4_142020, LSAT_1_V5_GN_4_64821

Genes (26): LSAT_1_V5_GN_4_23560, LSAT_1_V5_GN_5_21081, LSAT_1_V5_GN_4_6701, LSAT_1_V5_GN_4_48100, LSAT_1_V5_GN_5_53400, LSAT_1_V5_GN_3_18921, LSAT_1_V5_GN_6_63681, LSAT_1_V5_GN_6_77481, LSAT_1_V5_GN_7_26240, LSAT_1_V5_GN_7_52980, LSAT_1_V5_GN_7_100120, LSAT_1_V5_GN_1_112320, LSAT_1_V5_GN_8_159861, LSAT_1_V5_GN_9_101701, LSAT_1_V5_GN_8_142361, LSAT_1_V5_GN_8_65360, LSAT_1_V5_GN_4_64821, LSAT_1_V5_GN_2_129041, LSAT_1_V5_GN_2_134580, LSAT_1_V5_GN_6_2481, LSAT_1_V5_GN_6_90381, LSAT_1_V5_GN_6_103900, LSAT_1_V5_GN_3_139401, LSAT_1_V5_GN_8_4941, LSAT_1_V5_GN_8_8860, LSAT_1_V5_GN_4_142020
